Organism: Allium sativum
Source: MapMan bin assignment (PLAZA 5.0)

4-epimerase (3):
Asa0G01594, Asa7G04950, Asa8G01806

Salvage (3):
Asa2G01625, Asa7G06014, Asa3G04421

Mutase (16):
Asa6G04591, Asa6G07210, Asa1G02977, Asa3G01284, Asa7G06676, Asa3G00950, Asa0G01076, Asa7G01071, Asa6G06699, Asa0G01074, Asa2G06481, Asa4G00033, Asa6G03222, Asa2G02281, Asa1G04548, Asa2G06482

MapMan bin: Carbohydrate metabolism > nucleotide sugar biosynthesis > UDP-L-arabinose biosynthesis
Identifier: 3.13.7
Parent bin: Carbohydrate metabolism > nucleotide sugar biosynthesis
Child terms with annotated genes: Carbohydrate metabolism > nucleotide sugar biosynthesis > UDP-L-arabinose biosynthesis > UDP-D-xylose 4-epimerase (3); Carbohydrate metabolism > nucleotide sugar biosynthesis > UDP-L-arabinose biosynthesis > salvage biosynthesis (3); Carbohydrate metabolism > nucleotide sugar biosynthesis > UDP-L-arabinose biosynthesis > UDP-L-arabinose mutase (16)
